A KEGG organism pathway
Organism: Sediminicola sp. YIK13 (Prokaryotes > Bacteria > Bacteroidota > Sediminicola)
Derived from the reference map by orthology, which does not show that the pathway is active here.

Genes
SB49_14825: transporter [K12340]
SB49_09510: transporter [K12340]
SB49_11105: transporter [K12340]
SB49_07810: preprotein translocase subunit SecD [K12257]
SB49_00955: preprotein translocase subunit SecE [K03073]
SB49_09605: preprotein translocase subunit SecG [K03075]
SB49_08695: preprotein translocase subunit SecY [K03076]
SB49_07225: preprotein translocase [K03210]
SB49_01740: membrane protein [K03217]
secA (SB49_06870): preprotein translocase subunit SecA [K03070; EC 7.4.2.8]
SB49_01220: cell division protein FtsY [K03110]
SB49_08575: signal recognition particle [K03106; EC 3.6.5.4]
SB49_00535: Sec-independent protein secretion pathway component [K03116]
SB49_12030: preprotein translocase subunit TatA [K03116]
SB49_06825: preprotein translocase subunit TatC [K03118]

This pathway is Bacterial secretion system - Sediminicola sp. YIK13.
KEGG pathway syi03070
Class: Environmental Information Processing > Membrane transport

Gram-negative bacteria secrete a wide range of proteins whose functions include biogenesis of organelles, such as pilli and flagella, nutrient acquisition, virulence, and efflux of drugs and other toxins. Six distinct secretion systems have been shown to mediate protein export through the inner and outer membranes of Gram-negative bacteria. These pathways are highly conserved throughout the Gram-negative bacterial species. In Gram-positive bacteria, secreted proteins are commonly translocated across the single membrane by the Sec pathway or the two-arginine (Tat) pathway.
